Organism: Aegilops tauschii
Source: MapMan bin assignment (PLAZA 5.0)

Genes assigned to this bin (2):
- AET5Gv20371100
- AET6Gv20425500

MapMan bin: Cell cycle organisation > mitosis and meiosis > sister chromatid separation > spindle assembly checkpoint machinery > checkpoint protein (MAD3/BUBR1)
Identifier: 13.3.4.5.5
Parent bin: Cell cycle organisation > mitosis and meiosis > sister chromatid separation > spindle assembly checkpoint machinery
